One subsystem of Gut microbiome atlas model msp_0901, a genome-scale metabolic model of unclassified Blautia (metagenomic species pangenome msp_0901): 16 reactions.
The model file names no subsystems; reactions are grouped by the subsystem or pathway that their identifiers have in BiGG, VMH, KEGG or MetaCyc, so a group may be only a fragment of its pathway.

1. ATP:oxaloacetate carboxy-lyase (transphosphorylating), EC 4.1.1.49
   ATP + Oxaloacetate + H+ → ADP + CO2 + Phosphoenolpyruvate  (cytosol)

2. ATP:pyruvate O2-phosphotransferase, EC 2.7.1.40
   ADP + Phosphoenolpyruvate → ATP + Pyruvate  (cytosol)

3. pyruvate:thiamin diphosphate acetaldehydetransferase, EC 1.2.4.1, 2.2.1.6, 4.1.1.1
   Pyruvate + TPP + H+ → CO2 + 2-Hydroxyethyl-ThPP  (cytosol)

4. (S)-Lactate:NAD+ oxidoreductase, EC 1.1.1.27
   NADH + Pyruvate + H+ → NAD + L-Lactate  (cytosol)

5. pyruvate:ferredoxin 2-oxidoreductase (CoA-acetylating), EC 1.2.7.1
   CoA + Pyruvate + 2 Oxidizedferredoxin → CO2 + Acetyl-CoA + 2 H+ + 2 Reducedferredoxin  (cytosol)

6. acetyl-CoA:enzyme N6-(dihydrolipoyl)lysine S-acetyltransferase, EC 2.3.1.12
   Acetyl-CoA + Dihydrolipoamide ⇌ CoA + S-Acetyldihydrolipoamide  (cytosol)

7. Ethanol:NAD+ oxidoreductase, EC 1.1.1.1, 1.1.1.71
   NAD + Ethanol ⇌ NADH + H+ + Acetaldehyde  (cytosol)

8. Acetaldehyde:NAD+ oxidoreductase, EC 1.2.1.3, 1.2.1.5
   H2O + NAD + Acetaldehyde → NADH + Acetate + 2 H+  (cytosol)

9. Acetate:CoA ligase (AMP-forming), EC 6.2.1.1
   ATP + CoA + Acetate + H+ → PPi + AMP + Acetyl-CoA  (cytosol)

10. alpha-D-Glucose 1-phosphate 1,6-phosphomutase, EC 5.4.2.2, 5.4.2.5
   Glucose-1-phosphate ⇌ D-glucose-6-phosphate  (cytosol)

11. alpha-D-Glucose 6-phosphate ketol-isomerase, EC 5.1.3.15, 5.3.1.9
   D-glucose-6-phosphate ⇌ beta-D-Glucose 6-phosphate  (cytosol)

12. beta-D-Glucose 6-phosphate ketol-isomerase, EC 5.3.1.9
   beta-D-Glucose 6-phosphate ⇌ D-fructose-6-phosphate  (cytosol)

13. 2-Phospho-D-glycerate 2,3-phosphomutase, EC 5.4.2.1, 5.4.2.4
   2-Phospho-D-glycerate ⇌ 3-Phosphoglycerate  (cytosol)

14. alpha-D-Glucose 1-epimerase, EC 5.1.3.3
   D-Glucose ⇌ beta-D-Glucose  (cytosol)

15. ATP:D-glucose 6-phosphotransferase, EC 2.7.1.1, 2.7.1.2
   ATP + beta-D-Glucose → ADP + beta-D-Glucose 6-phosphate  (cytosol)

16. Protein-N(pai)-phosphohistidine:sugar N(pai)-phosphotransferase, EC 2.7.1.69
   D-Glucose + H+ + Protein N-pros-phosphohistidine → D-glucose-6-phosphate + Protein histidine  (cytosol)

Subsystem: Glycolysis / Gluconeogenesis